MapMan bin: Protein translocation > endoplasmic reticulum > GET post-translational insertion system > GET4-GET5 scaffold subcomplex > GET4 GET3-recruitment component
Species: Arabidopsis thaliana
Database: MapMan bin assignment (Mercator4 X4, Ensembl Plants 39)
Identifier: 23.3.2.3.1
Parent bin: Protein translocation > endoplasmic reticulum > GET post-translational insertion system > GET4-GET5 scaffold subcomplex

Genes assigned to this bin (1):
- AT5G63220 (golgi-to-ER traffic-like protein)
